Glutathione biosynthesis in Metschnikowia bicuspidata var. bicuspidata NRRL YB-4993

Class: Sulfur metabolism. Proteins placed by automatic annotation (unreviewed entries).

Sub-pathway: glutathione from L-cysteine and L-glutamate
Step 1 of 2: glutamate--cysteine ligase (EC 6.3.2.2). Genes: METBIDRAFT_13129 (A0A1A0H803)
  L-cysteine + L-glutamate + ATP = gamma-L-glutamyl-L-cysteine + ADP + phosphate + H(+) [RHEA:13285]
Step 2 of 2: glutathione synthase (EC 6.3.2.3). Genes: METBIDRAFT_10484 (A0A1A0HKJ9)
  gamma-L-glutamyl-L-cysteine + glycine + ATP = glutathione + ADP + phosphate + H(+) [RHEA:13557]
